Organism: Setaria italica
Source: MapMan bin assignment (PLAZA 5.0)

Genes assigned to this bin (1):
- Seita.1G367300

MapMan bin: Secondary metabolism > terpenoids > carotenoid biosynthesis > xanthophylls > carotenoid hydroxylase activities > carotenoid beta-ring hydroxylase (LUT5)
Identifier: 9.1.6.2.1.2
Parent bin: Secondary metabolism > terpenoids > carotenoid biosynthesis > xanthophylls > carotenoid hydroxylase activities
